IMP biosynthesis via de novo pathway in Luteimicrobium xylanilyticum

Class: Purine metabolism. Proteins placed by automatic annotation (unreviewed entries).

Sub-pathway: IMP from 5-formamido-1-(5-phospho-D-ribosyl)imidazole-4-carboxamide
Step 1 of 1: IMP cyclohydrolase (EC 3.5.4.10); phosphoribosylaminoimidazolecarboxamide formyltransferase (EC 2.1.2.3). Genes: purH (KDY119_00936, A0A5P9Q7M1)
  IMP + H2O = 5-formamido-1-(5-phospho-D-ribosyl)imidazole-4-carboxamide [RHEA:18445]
  (6R)-10-formyltetrahydrofolate + 5-amino-1-(5-phospho-beta-D-ribosyl)imidazole-4-carboxamide = 5-formamido-1-(5-phospho-D-ribosyl)imidazole-4-carboxamide + (6S)-5,6,7,8-tetrahydrofolate [RHEA:22192]

Sub-pathway: N(1)-(5-phospho-D-ribosyl)glycinamide from 5-phospho-alpha-D-ribose 1-diphosphate
Step 1 of 2: amidophosphoribosyltransferase (EC 2.4.2.14). Genes: purF (KDY119_03136, A0A5P9QDQ2)
  5-phospho-beta-D-ribosylamine + L-glutamate + diphosphate = 5-phospho-alpha-D-ribose 1-diphosphate + L-glutamine + H2O [RHEA:14905]
Step 2 of 2: phosphoribosylamine--glycine ligase (EC 6.3.4.13). Genes: garT (KDY119_03233, A0A5P9QDY8)
  5-phospho-beta-D-ribosylamine + glycine + ATP = N(1)-(5-phospho-beta-D-ribosyl)glycinamide + ADP + phosphate + H(+) [RHEA:17453]

Sub-pathway: N(2)-formyl-N(1)-(5-phospho-D-ribosyl)glycinamide from N(1)-(5-phospho-D-ribosyl)glycinamide (10-formyl THF route)
Step 1 of 1: phosphoribosylglycinamide formyltransferase 1 (EC 2.1.2.2). Genes: purN (KDY119_00930, A0A5P9Q8Q0)
  N(1)-(5-phospho-beta-D-ribosyl)glycinamide + (6R)-10-formyltetrahydrofolate = N(2)-formyl-N(1)-(5-phospho-beta-D-ribosyl)glycinamide + (6S)-5,6,7,8-tetrahydrofolate + H(+) [RHEA:15053]

Sub-pathway: 5-amino-1-(5-phospho-D-ribosyl)imidazole from N(2)-formyl-N(1)-(5-phospho-D-ribosyl)glycinamide
Step 1 of 2: phosphoribosylformylglycinamidine synthase (EC 6.3.5.3). Genes: purS (KDY119_03228, A0A5P9QDY5), purL (KDY119_03182, A0A5P9QE30)
  N(2)-formyl-N(1)-(5-phospho-beta-D-ribosyl)glycinamide + L-glutamine + ATP + H2O = 2-formamido-N(1)-(5-O-phospho-beta-D-ribosyl)acetamidine + L-glutamate + ADP + phosphate + H(+) [RHEA:17129]
Step 1 of 2: phosphoribosylformylglycinamidine synthase (EC 6.3.5.3); glutaminase (EC 3.5.1.2). Genes: purQ (KDY119_03227, A0A5P9QF11)
  N(2)-formyl-N(1)-(5-phospho-beta-D-ribosyl)glycinamide + L-glutamine + ATP + H2O = 2-formamido-N(1)-(5-O-phospho-beta-D-ribosyl)acetamidine + L-glutamate + ADP + phosphate + H(+) [RHEA:17129]
  L-glutamine + H2O = L-glutamate + NH4(+) [RHEA:15889]
Step 2 of 2: phosphoribosylformylglycinamidine cyclo-ligase (EC 6.3.3.1). Genes: purM (KDY119_03135, A0A5P9QEW7)
  2-formamido-N(1)-(5-O-phospho-beta-D-ribosyl)acetamidine + ATP = 5-amino-1-(5-phospho-beta-D-ribosyl)imidazole + ADP + phosphate + H(+) [RHEA:23032]

Sub-pathway: 5-amino-1-(5-phospho-D-ribosyl)imidazole-4-carboxylate from 5-amino-1-(5-phospho-D-ribosyl)imidazole (N5-CAIR route)
Step 1 of 2: 5-(carboxyamino)imidazole ribonucleotide synthase (EC 6.3.4.18). Genes: purK (KDY119_02651, A0A5P9QFA5)
  5-amino-1-(5-phospho-beta-D-ribosyl)imidazole + hydrogencarbonate + ATP = 5-carboxyamino-1-(5-phospho-D-ribosyl)imidazole + ADP + phosphate + 2 H(+) [RHEA:19317]
Step 2 of 2: 5-(carboxyamino)imidazole ribonucleotide mutase (EC 5.4.99.18). Genes: purE (KDY119_02650, A0A5P9QCF9)
  5-carboxyamino-1-(5-phospho-D-ribosyl)imidazole + H(+) = 5-amino-1-(5-phospho-D-ribosyl)imidazole-4-carboxylate [RHEA:13193]

Sub-pathway: 5-amino-1-(5-phospho-D-ribosyl)imidazole-4-carboxamide from 5-amino-1-(5-phospho-D-ribosyl)imidazole-4-carboxylate
Step 1 of 2: phosphoribosylaminoimidazolesuccinocarboxamide synthase (EC 6.3.2.6). Genes: purC (KDY119_03230, A0A5P9QGV7)
  5-amino-1-(5-phospho-D-ribosyl)imidazole-4-carboxylate + L-aspartate + ATP = (2S)-2-[5-amino-1-(5-phospho-beta-D-ribosyl)imidazole-4-carboxamido]succinate + ADP + phosphate + 2 H(+) [RHEA:22628]

Sub-pathway: formate from 10-formyl-5,6,7,8-tetrahydrofolate
Step 1 of 1: formyltetrahydrofolate deformylase (EC 3.5.1.10). Genes: purU (KDY119_00949, A0A5P9Q7P5)
  (6R)-10-formyltetrahydrofolate + H2O = (6S)-5,6,7,8-tetrahydrofolate + formate + H(+) [RHEA:19833]
